Tyrosine, Tryptophan, and Phenylalanine Metabolism in Cylindrospermopsis raciborskii CS 505 CS505
Subsystem of EMBL GEMs Cylindrospermopsis raciborskii CS 505 CS505, a genome-scale metabolic model of Cylindrospermopsis raciborskii CS 505 CS505. It holds 18 reactions and 27 genes.
The model file names no subsystems; reactions are grouped by the subsystem or pathway that their identifiers have in BiGG, VMH, KEGG or MetaCyc, so a group may be only a fragment of its pathway.

reaction | equation | compartment | EC | gene rule | PMID
DDPA: 3-deoxy-D-arabino-heptulosonate 7-phosphate synthetase | D-Erythrose 4-phosphate + H2O + Phosphoenolpyruvate → 2-Dehydro-3-deoxy-D-arabino-heptonate 7-phosphate + Phosphate | cytosol | 2.5.1.54 | WP_006276822.1 or WP_006277782.1 | -
DHQS: 3-dehydroquinate synthase | 2-Dehydro-3-deoxy-D-arabino-heptonate 7-phosphate → 3-Dehydroquinate + Phosphate | cytosol | 4.2.3.4 | WP_006278034.1 | -
DHQTi: 3-dehydroquinate dehydratase, irreversible | 3-Dehydroquinate → 3-Dehydroshikimate + H2O | cytosol | 4.2.1.10 | WP_006275826.1 or WP_006276553.1 | -
SHK3Dr: Shikimate dehydrogenase | 3-Dehydroshikimate + H+ + NADPH ⇌ NADP+ + Shikimate | cytosol | 1.1.1.282 | WP_006275801.1 | -
SHKK: Shikimate kinase | ATP + Shikimate → ADP + H+ + Shikimate 5-phosphate | cytosol | 2.7.1.71 | WP_006277580.1 | -
PSCVT: 3-phosphoshikimate 1-carboxyvinyltransferase | Phosphoenolpyruvate + Shikimate 5-phosphate ⇌ 5-O-(1-Carboxyvinyl)-3-phosphoshikimate + Phosphate | cytosol | 2.5.1.19 | WP_006276590.1 | -
CHORS: Chorismate synthase | 5-O-(1-Carboxyvinyl)-3-phosphoshikimate → Chorismate + Phosphate | cytosol | 4.2.3.5 | WP_006275663.1 | -
ANS: Anthranilate synthase | Chorismate + L-Glutamine → Anthranilate + L-Glutamate + H+ + Pyruvate | cytosol | 4.1.3.27 | WP_006276058.1 or (WP_006275751.1 and WP_006276058.1) | -
ANPRT: Anthranilate phosphoribosyltransferase | Anthranilate + 5-Phospho-alpha-D-ribose 1-diphosphate → Diphosphate + N-(5-Phospho-D-ribosyl)anthranilate | cytosol | 2.4.2.18 | WP_006276058.1 or WP_006276520.1 or WP_006277421.1 | -
PRAIi: Phosphoribosylanthranilate isomerase (irreversible) | N-(5-Phospho-D-ribosyl)anthranilate → 1-(2-Carboxyphenylamino)-1-deoxy-D-ribulose 5-phosphate | cytosol | 5.3.1.24 | WP_006275706.1 | -
IGPS: Indole-3-glycerol-phosphate synthase | 1-(2-Carboxyphenylamino)-1-deoxy-D-ribulose 5-phosphate + H+ → C'-(3-Indolyl)-glycerol 3-phosphate + CO2 + H2O | cytosol | 4.1.1.48 | WP_006278722.1 | -
TRPS1: Tryptophan synthase (indoleglycerol phosphate) | C'-(3-Indolyl)-glycerol 3-phosphate + L-Serine → Glyceraldehyde 3-phosphate + H2O + L-Tryptophan | cytosol | 4.2.1.20 | WP_006278619.1 and WP_006279116.1 | -
PHETA1: Phenylalanine transaminase | 2-Oxoglutarate + L-Phenylalanine ⇌ L-Glutamate + Phenylpyruvate | cytosol | 2.6.1.9 | WP_006275812.1 or WP_006276591.1 or WP_006276621.1 or WP_006276875.1 or WP_006277098.1 or WP_006278601.1 | -
TYRTA: Tyrosine transaminase | 2-Oxoglutarate + L-Tyrosine ⇌ 3-(4-Hydroxyphenyl)pyruvate + L-Glutamate | cytosol | 2.6.1.1, 2.6.1.5, 2.6.1.57 | WP_006275812.1 or WP_006276591.1 or WP_006276621.1 or WP_006276875.1 or WP_006277098.1 or WP_006278601.1 | -
CHORM: Chorismate mutase | Chorismate → Prephenate | cytosol | 5.4.99.5 | WP_040008620.1 | -
PPND: Prephenate dehydrogenase | NAD+ + Prephenate → 3-(4-Hydroxyphenyl)pyruvate + CO2 + NADH | cytosol | 1.3.1.12 | WP_040010097.1 | -
PPNDH: Prephenate dehydratase | H+ + Prephenate → CO2 + H2O + Phenylpyruvate | cytosol | 4.2.1.91 | WP_006276050.1 | -
INDPYRD: Indole 3 pyruvate decarboxylase | H+ + Indolepyruvate ⇌ CO2 + Indole 3 acetaldehyde | cytosol | 4.1.1.74 | WP_006277789.1 | -